Gluconeogenesis in Paenibacillus protaetiae

Class: Carbohydrate biosynthesis. Proteins placed by automatic annotation (unreviewed entries).

Member: glucose-6-phosphate isomerase (EC 5.3.1.9). Genes: pgi (ET464_10260, A0A4P6EUU5)
  alpha-D-glucose 6-phosphate = beta-D-fructose 6-phosphate [RHEA:11816]
Member: triose-phosphate isomerase (EC 5.3.1.1). Genes: tpiA (ET464_13830, A0A4P6EZS3)
  D-glyceraldehyde 3-phosphate = dihydroxyacetone phosphate [RHEA:18585]
